RNA processing > RNA 5'-end capping > CBP80-CBP20 mRNA Cap-Binding complex (CBC) > component CBP20
Lupinus albus, MapMan bin assignment (PLAZA 5.0)

Identifier: 16.1.3.2
Parent bin: RNA processing > RNA 5'-end capping > CBP80-CBP20 mRNA Cap-Binding complex (CBC)

Genes assigned to this bin (2):
- Lalb_Chr14g0367111
- Lalb_Chr22g0356721
